Protein biosynthesis > organelle machinery > mitochondrial ribosome > large ribosomal subunit proteome > component mtRPL18
Brassica napus, MapMan bin assignment (PLAZA 5.0)

Identifier: 17.7.1.1.17
Parent bin: Protein biosynthesis > organelle machinery > mitochondrial ribosome > large ribosomal subunit proteome

Genes assigned to this bin (5):
C02p58320 C07p41140 A02p38770 A06p37330 A09p05450
